# Glycerolipid metabolism - Thiopseudomonas alkaliphila
KEGG pathway pbb00561
Organism: Thiopseudomonas alkaliphila (Prokaryotes > Bacteria > other Gammaproteobacteria > Thiopseudomonas)
Projected from a reference pathway through KEGG orthologs, so not all of it need apply to this organism.
Class: Metabolism > Lipid metabolism

Reactions:
1-Acyl-sn-glycerol 3-phosphate => Phosphatidate. Phosphatidate + CoA <=> 1-Acyl-sn-glycerol 3-phosphate + Acyl-CoA (R02241, EC 2.3.1.51). Catalysed by 1-acyl-sn-glycerol-3-phosphate acyltransferase: AKN87_09585.
Acyl phosphate + sn-Glycerol 3-phosphate => 1-Acyl-sn-glycerol 3-phosphate. Acyl phosphate + sn-Glycerol 3-phosphate <=> 1-Acyl-sn-glycerol 3-phosphate + Orthophosphate (R12241, EC 2.3.1.275). Catalysed by acyl phosphate:glycerol-3-phosphate acyltransferase: AKN87_10355.
1,2-Diacyl-sn-glycerol => Phosphatidate. ATP + 1,2-Diacyl-sn-glycerol <=> ADP + Phosphatidate (R02240, EC 2.7.1.107). Catalysed by diacylglycerol kinase (ATP): AKN87_10595.
Acyl-[acyl-carrier protein] => Acyl phosphate. Acyl-[acyl-carrier protein] + Orthophosphate <=> Acyl phosphate + Acyl-carrier protein (R12240, EC 2.3.1.274). Catalysed by phosphate acyltransferase: AKN87_00685.
